# Protein biosynthesis > organelle machinery > mitochondrial ribosome > large ribosomal subunit proteome > component mtRPL28

Organism: Lupinus albus
Source: MapMan bin assignment (PLAZA 5.0)

Genes assigned to this bin (1):
- Lalb_Chr18g0045061

Identifier: 17.7.1.1.25
Parent bin: Protein biosynthesis > organelle machinery > mitochondrial ribosome > large ribosomal subunit proteome
